Signalling to ERKs

Organism: Bos taurus
Source: Reactome R-BTA-187687

Inferred computationally, by protein orthology, from the curated human pathway; names of forms and residue numbers follow that pathway's proteins.

Parent pathway: Signaling by NTRK1 (TRKA)
Contains the pathways:
- Prolonged ERK activation events
- Signalling to RAS

References, PMID: 10508738

Genes (sub-pathways included) (26): BRAF, CRK, FRS2, G3MXH2, G3N016, GRB2, KIDINS220, KRAS, MAP2K1, MAPK1, MAPK11, MAPK14, MAPK3, MAPKAPK2, MAPKAPK3, NGF, NRAS, NTRK1, RALGDS, RAP1A, RAPGEF1, SHC1, SHC2, SHC3, SOS1, YWHAB